L-valine biosynthesis in Companilactobacillus heilongjiangensis

Class: Amino-acid biosynthesis. Proteins placed by automatic annotation (unreviewed entries).

Sub-pathway: L-valine from pyruvate
Step 4 of 4: branched-chain-amino-acid transaminase (EC 2.6.1.42). Genes: JP39_08740 (A0A0K2LE18)
  L-isoleucine + 2-oxoglutarate = (S)-3-methyl-2-oxopentanoate + L-glutamate [RHEA:24801]
  L-valine + 2-oxoglutarate = 3-methyl-2-oxobutanoate + L-glutamate [RHEA:24813]
  L-leucine + 2-oxoglutarate = 4-methyl-2-oxopentanoate + L-glutamate [RHEA:18321]
